Amino Acid Metabolism in Agarivorans gilvus WH0801
Subsystem of EMBL GEMs Agarivorans gilvus WH0801, a genome-scale metabolic model of Agarivorans gilvus WH0801. It holds 3 reactions and 3 genes.
The model file names no subsystems; reactions are grouped by the subsystem or pathway that their identifiers have in BiGG, VMH, KEGG or MetaCyc, so a group may be only a fragment of its pathway.

reaction | equation | compartment | EC | gene rule | PMID
L-alanine dehydrogenase | L-Alanine + H2O + NAD+ => H+ + NADH + Ammonium + Pyruvate | cytosol | 1.4.1.1 | WP_055733009.1 | -
Ornithine transacetylase | N2-Acetyl-L-ornithine + L-Glutamate <=> N-Acetyl-L-glutamate + Ornithine | cytosol | 2.3.1.35 | WP_055731845.1 | -
Phosphoserine:homoserine phosphotransferase | L-Homoserine + O-Phospho-L-serine => O-Phospho-L-homoserine + L-Serine | cytosol | - | WP_055733817.1 | -